Asparagine biosynthesis in Thermodesulfomicrobium WS

Genome GCF_027925145.1 (Thermodesulfobacteriota); 1 of 2 orthologous groups present.

- AsnB, Asparagine synthetase B (glutamine-hydrolyzing) (COG0367; EC 6.3.5.4): QMF81_RS02035 (WP_281751549.1, 626 aa)
Not found in this genome: AsnA (COG2502)
